One subsystem of Path2Models BMID000000141562, a genome-scale metabolic model of Burkholderia sp. (strain CCGE1003): 34 reactions and 69 genes.
The model assigns no subsystems; reactions are grouped by the KEGG pathway of their KEGG reaction, so a group may be only a fragment of its pathway. Arrows are two-way because the pipeline did not curate directions.

- H2O + L-glutamine zwitterion + 5-phosphoribosyl diphosphate ⇌ diphosphate(3-) + 5-phosphonato-D-ribosylaminium(1-) + L-glutamate in the intracellular. 5-phosphoribosylamine:diphosphate phospho-alpha-D-ribosyltransferase (glutamate-amidating) (EC 2.4.2.14), encoded by BC1003_4582 or MetaCyc_GBXV_4657_MONOMER. KEGG R01072.
- H2O + 2 ATP + L-glutamine zwitterion + bicarbonate ⇌ 2 H(+) + carbamoyl phosphate(2-) + 2 ADP + L-glutamate + phosphate in the intracellular. hydrogen-carbonate:L-glutamine amido-ligase (ADP-forming, carbamate-phosphorylating) (EC 6.3.5.5), encoded by BC1003_2476 or BC1003_2477 or MetaCyc_GBXV_5487_MONOMER or MetaCyc_GBXV_2513_MONOMER or MetaCyc_GBXV_2514_MONOMER. KEGG R00575.
- H(+) + N-carbamoyl-L-aspartate(2-) + phosphate ⇌ carbamoyl phosphate(2-) + L-aspartate(1-) in the intracellular. carbamoyl-phosphate:L-aspartate carbamoyltransferase (EC 2.1.3.2), encoded by BC1003_0742 or BC1003_4133 or MetaCyc_GBXV_747_MONOMER or MetaCyc_GBXV_4202_MONOMER. KEGG R01397.
- H(+) + IMP(2-) + L-aspartate(1-) + GTP ⇌ 2 H(+) + GDP(2-) + N(6)-(1,2-dicarboxylatoethyl)-AMP(4-) + phosphate in the intracellular. IMP:L-aspartate ligase (GDP-forming) (EC 6.3.4.4), encoded by BC1003_1215 or MetaCyc_GBXV_1226_MONOMER. KEGG R01135.
- AMP + fumarate(2-) ⇌ N(6)-(1,2-dicarboxylatoethyl)-AMP(4-) in the intracellular. N6-(1,2-dicarboxyethyl)AMP AMP-lyase (fumarate-forming) (EC 4.3.2.2), encoded by BC1003_2946 or MetaCyc_GBXV_2998_MONOMER. KEGG R01083.
- H2O + ATP + L-glutamine zwitterion + L-aspartate(1-) ⇌ H(+) + diphosphate(3-) + AMP + L-asparagine zwitterion + L-glutamate in the intracellular. L-aspartate:L-glutamine amido-ligase (AMP-forming) (EC 6.3.5.4), encoded by BC1003_5124 or BC1003_1493 or BC1003_1072 or BC1003_3189 or BC1003_3190 or MetaCyc_GBXV_5199_MONOMER. KEGG R00578.
- NH4(+) + L-aspartate(1-) ⇌ L-asparagine zwitterion + H2O in the intracellular. L-Asparagine amidohydrolase (EC 3.5.1.1, 3.5.1.38, 3.5.5.4), encoded by BC1003_1493 or BC1003_5124 or MetaCyc_GBXV_667_MONOMER. KEGG R00485.
- H(+) + diphosphate(3-) + AMP + L-asparagine zwitterion ⇌ NH4(+) + ATP + L-aspartate(1-) in the intracellular. L-aspartate:ammonia ligase (AMP-forming) (EC 6.3.1.1, 6.3.5.4), encoded by BC1003_1493 or BC1003_5124 or MetaCyc_GBXV_5199_MONOMER. KEGG R00483.
- H(+) + L-aspartate(1-) ⇌ CO(2) + L-alanine zwitterion in the intracellular. L-aspartate 4-carboxy-lyase (L-alanine-forming) (EC 4.1.1.12), encoded by BC1003_0509. KEGG R00397.
- pyruvate + glycine ⇌ L-alanine zwitterion + glyoxylate in the intracellular. L-Alanine:glyoxylate aminotransferase (EC 2.6.1.44), encoded by BC1003_4693 or BC1003_1519 or BC1003_4006. KEGG R00369.
- pyruvate + L-glutamate ⇌ 2-oxoglutarate + L-alanine zwitterion in the intracellular. L-Alanine:2-oxoglutarate aminotransferase (EC 2.6.1.2), encoded by BC1003_1519 or BC1003_4006 or BC1003_4693. KEGG R00258.
- H(+) + 2-oxoglutarate + L-glutamine zwitterion + NADPH ⇌ NADP(+) + 2 L-glutamate in the intracellular. L-Glutamate:NADP+ oxidoreductase (transaminating) (EC 1.4.1.13), encoded by BC1003_1072 or BC1003_3189 or BC1003_3190 or BC1003_2944 or BC1003_5269 or BC1003_5124 or MetaCyc_GBXV_415_MONOMER or MetaCyc_GBXV_3249_MONOMER. KEGG R00114.
- H(+) + NADH(2-) + 2-oxoglutarate + L-glutamine zwitterion ⇌ NAD(+) + 2 L-glutamate in the intracellular. L-glutamate:NAD+ oxidoreductase (transaminating) (EC 1.4.1.14), encoded by BC1003_1072 or BC1003_3189 or BC1003_3190 or BC1003_2944 or BC1003_5269 or BC1003_5124 or MetaCyc_GBXV_415_MONOMER or MetaCyc_GBXV_3249_MONOMER. KEGG R00093.
- H2O + NAD(+) + L-glutamate ⇌ H(+) + NADH(2-) + NH4(+) + 2-oxoglutarate in the intracellular. L-glutamate:NAD+ oxidoreductase (deaminating) (EC 1.4.1.2, 1.4.1.3, 1.4.1.4), encoded by BC1003_5269 or BC1003_2944 or BC1003_1072 or BC1003_3189 or BC1003_3190 or MetaCyc_GBXV_5344_MONOMER. KEGG R00243.
- H2O + NADP(+) + L-glutamate ⇌ H(+) + NH4(+) + 2-oxoglutarate + NADPH in the intracellular. L-Glutamate:NADP+ oxidoreductase (deaminating) (EC 1.4.1.13, 1.4.1.2, 1.4.1.3, 1.4.1.4), encoded by BC1003_2944 or BC1003_1072 or BC1003_3189 or BC1003_3190 or BC1003_5269 or MetaCyc_GBXV_415_MONOMER or MetaCyc_GBXV_3249_MONOMER. KEGG R00248.
- 4-oxobutanoate + L-glutamate ⇌ 4-aminobutanoate + 2-oxoglutarate in the intracellular. 4-aminobutanoate:2-oxoglutarate aminotransferase (EC 2.6.1.19), encoded by BC1003_5265 or MetaCyc_GBXV_5340_MONOMER. KEGG R01648.
- 4-oxobutanoate + L-alanine zwitterion ⇌ 4-aminobutanoate + pyruvate in the intracellular. 4-aminobutyrate transaminase (pyruvate dependent) (EC 2.6.1.-, 2.6.1.96), encoded by BC1003_5265. KEGG R10178.
- H(+) + L-glutamate ⇌ CO(2) + 4-aminobutanoate in the intracellular. L-glutamate 1-carboxy-lyase (4-aminobutanoate-forming) (EC 4.1.1.15, 4.1.1.19), encoded by MetaCyc_GBXV_876_MONOMER. KEGG R00261.
- 3 H(+) + carbamoyl phosphate(2-) + 2 ADP + phosphate ⇌ CO(2) + NH4(+) + H2O + 2 ATP in the intracellular. Carbon-dioxide:ammonia ligase (ADP-forming,carbamate-phosphorylating) (EC 6.3.4.16), encoded by BC1003_1763 or MetaCyc_GBXV_2513_MONOMER or MetaCyc_GBXV_2514_MONOMER. KEGG R00149.
- H2O + dioxygen + L-aspartate(1-) ⇌ NH4(+) + hydrogen peroxide + oxaloacetate in the intracellular. L-Aspartic acid:oxygen oxidoreductase (deaminating) (EC 1.4.3.15, 1.4.3.16, 1.4.3.2), encoded by BC1003_2735. KEGG R00357.
- H2O + L-alanine zwitterion + NAD(+) ⇌ H(+) + NADH(2-) + NH4(+) + pyruvate in the intracellular. L-Alanine:NAD+ oxidoreductase (deaminating) (EC 1.4.1.1), encoded by BC1003_4006 or BC1003_1519 or BC1003_4693 or MetaCyc_GBXV_4075_MONOMER. KEGG R00396.
- 2 H(+) + NADH(2-) + succinate(2-) ⇌ 4-oxobutanoate + H2O + NAD(+) in the intracellular. Succinate-semialdehyde:NAD+ oxidoreductase (EC 1.2.1.16, 1.2.1.24), encoded by BC1003_0628 or BC1003_1817 or BC1003_4348 or BC1003_4668 or BC1003_5264 or MetaCyc_GBXV_5339_MONOMER. KEGG R00713.
- 2 H2O + (S)-1-pyrroline-5-carboxylate + NAD(+) ⇌ H(+) + NADH(2-) + L-glutamate in the intracellular. (S)-1-pyrroline-5-carboxylate:NAD+ oxidoreductase (EC 1.5.1.-, 1.5.1.12), encoded by BC1003_3441 or BC1003_6034. KEGG R00707.
- H(+) + L-glutamine zwitterion + ADP + phosphate ⇌ NH4(+) + ATP + L-glutamate in the intracellular. L-Glutamate:ammonia ligase (ADP-forming) (EC 6.3.1.2), encoded by BC1003_1140 or BC1003_1768 or BC1003_5603 or MetaCyc_GBXV_1149_MONOMER. KEGG R00253.
- H2O + L-glutamine zwitterion ⇌ NH4(+) + L-glutamate in the intracellular. L-Glutamine amidohydrolase (EC 1.4.1.13, 1.4.7.1, 3.5.1.2, 3.5.1.38, 4.3.3.6, 6.3.5.4, 6.3.5.5), encoded by BC1003_5603 or BC1003_1140 or BC1003_1768 or MetaCyc_GBXV_5199_MONOMER or MetaCyc_GBXV_5487_MONOMER or MetaCyc_GBXV_415_MONOMER or MetaCyc_GBXV_2513_MONOMER or MetaCyc_GBXV_2514_MONOMER or MetaCyc_GBXV_3249_MONOMER or MetaCyc_GBXV_5678_MONOMER. KEGG R00256.
- 2 H2O + (S)-1-pyrroline-5-carboxylate + NADP(+) ⇌ H(+) + NADPH + L-glutamate in the intracellular. (S)-1-pyrroline-5-carboxylate:NADP+ oxidoreductase (EC 1.5.1.12), encoded by BC1003_3441 or BC1003_6034 or MetaCyc_GBXV_6119_MONOMER or MetaCyc_GBXV_3510_MONOMER. KEGG R00708.
- L-glutamine zwitterion + beta-D-fructofuranose 6-phosphate(2-) ⇌ 2-ammonio-2-deoxy-D-glucopyranose 6-phosphate(1-) + L-glutamate in the intracellular. L-glutamine:D-fructose-6-phosphate isomerase (deaminating) (EC 2.6.1.16), encoded by BC1003_0295 or BC1003_3291 or MetaCyc_GBXV_5676_MONOMER or MetaCyc_GBXV_298_MONOMER or MetaCyc_GBXV_3359_MONOMER. KEGG R00768.
- oxaloacetate + L-glutamate ⇌ 2-oxoglutarate + L-aspartate(1-) in the intracellular. L-Aspartate:2-oxoglutarate aminotransferase (EC 2.6.1.1), encoded by BC1003_1519 or MetaCyc_GBXV_3818_MONOMER. KEGG R00355.
- D-aspartate(1-) ⇌ L-aspartate(1-) in the intracellular. aspartate racemase (EC 5.1.1.13), encoded by BC1003_1146 or MetaCyc_GBXV_1156_MONOMER. KEGG R00491.
- H(+) + diphosphate(3-) + AMP + (N(omega)-L-arginino)succinate(1-) ⇌ L-citrulline zwitterion + ATP + L-aspartate(1-) in the intracellular. L-Citrulline:L-aspartate ligase (AMP-forming) (EC 6.3.4.5), encoded by BC1003_2792 or MetaCyc_GBXV_2842_MONOMER. KEGG R01954.
- pyruvate + L-aspartate(1-) ⇌ L-alanine zwitterion + oxaloacetate in the intracellular. L-alanine:oxaloacetate aminotransferase (EC 2.6.1.12), encoded by BC1003_1519 or BC1003_4006 or BC1003_4693. KEGG R00400.
- H2O + N-acetyl-L-aspartate(2-) ⇌ acetate + L-aspartate(1-) in the intracellular. N-Acetyl-L-aspartate amidohydrolase (EC 3.5.1.15), encoded by MetaCyc_GBXV_4228_MONOMER or MetaCyc_GBXV_4412_MONOMER or MetaCyc_GBXV_4863_MONOMER. KEGG R00488.
- 2 H(+) + succinate(2-) + NADPH ⇌ 4-oxobutanoate + H2O + NADP(+) in the intracellular. Succinate-semialdehyde:NADP+ oxidoreductase (EC 1.2.1.16, 1.2.1.79), encoded by BC1003_0628 or BC1003_1817 or BC1003_4348 or BC1003_4668 or BC1003_5264 or MetaCyc_GBXV_5339_MONOMER or MetaCyc_GBXV_4417_MONOMER or MetaCyc_GBXV_4743_MONOMER. KEGG R00714.
- L-argininium(1+) + fumarate(2-) ⇌ (N(omega)-L-arginino)succinate(1-) in the intracellular. 2-(Nomega-L-arginino)succinate arginine-lyase (fumarate-forming) (EC 4.3.2.1), encoded by BC1003_0914 or MetaCyc_GBXV_921_MONOMER. KEGG R01086.

Subsystem: Alanine, aspartate and glutamate metabolism